Organism: Limisphaera ngatamarikiensis. Proteins placed by automatic annotation (unreviewed entries).

Sub-pathway: CMP-3-deoxy-D-manno-octulosonate from 3-deoxy-D-manno-octulosonate and CTP
Step 1 of 1: 3-deoxy-manno-octulosonate cytidylyltransferase (EC 2.7.7.38). Genes: kdsB (G4L39_13205, A0A6M1RKP9)
  3-deoxy-alpha-D-manno-oct-2-ulosonate + CTP = CMP-3-deoxy-beta-D-manno-octulosonate + diphosphate [RHEA:23448]

Pathway: CMP-3-deoxy-D-manno-octulosonate biosynthesis (nucleotide-sugar biosynthesis) in Limisphaera ngatamarikiensis.
